Protein translocation > nucleus > nucleocytoplasmic transport > nuclear pore complex (NPC) > transmembrane ring > nucleoporin (NDC1)
Quercus lobata, MapMan bin assignment (PLAZA 5.0)

Identifier: 23.5.1.1.4.2
Parent bin: Protein translocation > nucleus > nucleocytoplasmic transport > nuclear pore complex (NPC) > transmembrane ring

Genes assigned to this bin (1):
- QL05p054675
